Streptomyces sp. M56
====================

Carbohydrate-active enzymes of this genome, by CAZy family (locus or protein name [GenBank protein]).
Taxonomy ID: 1495638
Lineage: cellular organisms; Bacteria; Bacillati; Actinomycetota; Actinomycetes; Kitasatosporales; Streptomycetaceae; Streptomyces; unclassified Streptomyces
Glycoside Hydrolases (GH) in 186 proteins; GlycosylTransferases (GT) in 72 proteins; Polysaccharide Lyases (PL) in 13 proteins; Carbohydrate Esterases (CE) in 16 proteins; Auxiliary Activitys (AA) in 7 proteins; Carbohydrate-Binding Modules (CBM) in 47 proteins

GH1 (2): CFP59_01484 (Bgla_1) [AUA09394.1]; CFP59_05770 [AUA13604.1]
GH2 (5): CFP59_01477 (Csxa_2) [AUA09387.1]; CFP59_08809 (Uida_4) [AUA16618.1]; CFP59_01993 (Lacz_2) [AUA09903.1]; CFP59_08178 (Uida_3) [AUA15988.1]; CFP59_01673 (Uida_1) [AUA09583.1]
GH2+CBM42 (1): CFP59_01899 (Uida_2) [AUA09809.1]
GH2+CBMnc+GH2 (1): CFP59_02295 (Lacz_3) [AUA10198.1]
GH3 (10): CFP59_08266 (Bglb_2) [AUA16076.1]; CFP59_09090 (Bglx_4) [AUA16898.1]; CFP59_08910 (Bglb_3) [AUA16719.1]; CFP59_07204 (Ybbd_3) [AUA15020.1]; CFP59_06163 (Bglx_3) [AUA13989.1]; CFP59_03453 (Ybbd_1) [AUA11342.1]; CFP59_06248 (Bglb_1) [AUA14071.1]; CFP59_01468 (Bglx_1) [AUA09378.1]; CFP59_01954 (Bglx_2) [AUA09864.1]; CFP59_05834 (Ybbd_2) [AUA13667.1]
GH4 (5): CFP59_06212 (Lich_3) [AUA14035.1]; CFP59_08916 (Lich_4) [AUA16725.1]; CFP59_01903 (MelA) [AUA09813.1]; CFP59_05960 (Lich_2) [AUA13790.1]; CFP59_01654 (Lich_1) [AUA09564.1]
GH5 (5): CFP59_01079 [AUA08991.1]; CFP59_01953 [AUA09863.1]; CFP59_01955 [AUA09865.1]; CFP59_05776 (EgL) [AUA13610.1]; CFP59_05028 [AUA12875.1]
GH5+CBM2 (1): CFP59_08013 (Mana_2) [AUA15823.1]
GH6 (7): CFP59_05026 (CelB) [AUA12873.1]; CFP59_07059 (Cena_4) [AUA14877.1]; CFP59_05679 (Cena_3) [AUA13516.1]; CFP59_03130 (CasA) [AUA11020.1]; CFP59_05775 (CbhA) [AUA13609.1]; CFP59_09085 (Cela1) [AUA16893.1]; CFP59_02601 (Cena_1) [AUA10502.1]
GH8 (1): CFP59_05013 [AUA12860.1]
GH9 (2): CFP59_01631 (Cel1_1) [AUA09541.1]; CFP59_08048 (Cel1_2) [AUA15858.1]
GH10+CBM2 (1): CFP59_01962 (CeX) [AUA09872.1]
GH11 (1): CFP59_04585 (XlnB) [AUA12443.1]
GH12 (1): CFP59_03006 (CelS) [AUA10901.1]
GH13 (6): CFP59_02673 (TreY) [AUA10574.1]; CFP59_03225 (TreS) [AUA11115.1]; CFP59_08051 (Mall_2) [AUA15861.1]; CFP59_03224 (Glge1) [AUA11114.1]; CFP59_06488 (Mall_1) [AUA14310.1]; CFP59_06493 (AmL) [AUA14315.1]
GH15 (4): CFP59_06850 [AUA14671.1]; CFP59_08334 [AUA16144.1]; CFP59_06920 [AUA14738.1]; CFP59_09067 [AUA16875.1]
GH16 (2): CFP59_01996 (Bgla_2) [AUA09906.1]; CFP59_07529 (Glca_2) [AUA15342.1]
GH16+CBM13 (1): CFP59_07559 (Bgla_3) [AUA15372.1]
GH18 (8): CFP59_07551 (Chia2_3) [AUA15364.1]; CFP59_02014 (ChiC) [AUA09924.1]; CFP59_05768 (Chia_2) [AUA13602.1]; CFP59_07575 [AUA15388.1]; CFP59_03673 (Chia_1) [AUA11558.1]; CFP59_03713 (ChiD) [AUA11598.1]; CFP59_03233 (Chia2_2) [AUA11123.1]; CFP59_07332 [AUA15148.1]
GH19 (1): CFP59_02249 [AUA10152.1]
GH20 (3): CFP59_05811 [AUA13644.1]; CFP59_05334 [AUA13179.1]; CFP59_05606 [AUA13445.1]
GH23 (2): CFP59_06326 [AUA14148.1]; CFP59_04409 (Iap_2) [AUA12280.1]
GH25 (3): CFP59_01371 (Acm_1) [AUA09282.1]; CFP59_03396 (Acm_2) [AUA11285.1]; CFP59_03194 (LyC) [AUA11084.1]
GH27 (1): CFP59_02747 (Agaa_2) [AUA10648.1]
GH27+CBM13 (1): CFP59_09311 (Agaa_4) [AUA17118.1]
GH27+CBM35 (1): CFP59_01020 (Agaa_1) [AUA08932.1]
GH27+CBM51 (1): CFP59_07783 (Agaa_3) [AUA15596.1]
GH29 (1): CFP59_05971 [AUA13801.1]
GH30 (2): CFP59_04007 [AUA11889.1]; CFP59_04198 [AUA12075.1]
GH31 (2): CFP59_05581 (Yici_1) [AUA13420.1]; CFP59_07900 (Yici_2) [AUA15713.1]
GH32 (2): CFP59_09400 (SacA) [AUA17207.1]; CFP59_09407 (BfrA) [AUA17214.1]
GH33 (3): CFP59_02439 (Neda_1) [AUA10340.1]; CFP59_01742 [AUA09652.1]; CFP59_06452 (Neda_2) [AUA14274.1]
GH35 (1): CFP59_06986 (BgA) [AUA14804.1]
GH36 (3): CFP59_02751 (Rafa_3) [AUA10652.1]; CFP59_01840 (Rafa_2) [AUA09750.1]; CFP59_01022 (Rafa_1) [AUA08934.1]
GH38 (4): CFP59_07547 (Mngb_2) [AUA15360.1]; CFP59_07662 (Mngb_3) [AUA15475.1]; CFP59_02611 [AUA10512.1]; CFP59_07541 (Mngb_1) [AUA15354.1]
GH39 (1): CFP59_06997 [AUA14815.1]
GH43 (5): CFP59_01901 [AUA09811.1]; CFP59_07682 [AUA15495.1]; CFP59_08180 (AbnA) [AUA15990.1]; CFP59_08807 (Abn-tS) [AUA16616.1]; CFP59_00436 [AUA08351.1]
GH43+CBM6 (1): CFP59_09310 (Xynd_2) [AUA17117.1]
GH46 (1): CFP59_02246 (CsN) [AUA10149.1]
GH51 (1): CFP59_06232 (AbfA) [AUA14055.1]
GH54 (1): CFP59_09312 [AUA17119.1]
GH55 (2): CFP59_01492 [AUA09402.1]; CFP59_07550 [AUA15363.1]
GH62 (1): CFP59_09084 (AbfB) [AUA16892.1]
GH63 (1): CFP59_06137 [AUA13963.1]
GH64 (3): CFP59_06918 [AUA14736.1]; CFP59_07521 [AUA15334.1]; CFP59_08199 [AUA16009.1]
GH65 (3): CFP59_01670 [AUA09580.1]; CFP59_02371 (Trep_2) [AUA10273.1]; CFP59_01068 (Trep_1) [AUA08980.1]
GH67 (2): CFP59_00956 (Agua_2) [AUA08868.1]; CFP59_08808 (Agua_3) [AUA16617.1]
GH74 (1): CFP59_02213 [AUA10116.1]
GH75 (1): CFP59_01497 [AUA09407.1]
GH76 (2): CFP59_08200 [AUA16010.1]; CFP59_01900 [AUA09810.1]
GH77 (1): CFP59_05970 (MalQ) [AUA13800.1]
GH78 (3): CFP59_09314 [AUA17121.1]; CFP59_08663 [AUA16472.1]; CFP59_00749 [AUA08663.1]
GH84 (1): CFP59_08289 (Nagj_2) [AUA16099.1]
GH84+CBM32 (1): CFP59_05968 (Nagj_1) [AUA13798.1]
GH87+CBM32 (1): CFP59_08050 [AUA15860.1]
GH88 (1): CFP59_07549 (UgL) [AUA15362.1]
GH89+CBM108 (1): CFP59_06496 [AUA14318.1]
GH92 (3): CFP59_08328 [AUA16138.1]; CFP59_02739 [AUA10640.1]; CFP59_01619 [AUA09529.1]
GH93 (1): CFP59_08408 [AUA16218.1]
GH93+CBM66 (1): CFP59_08818 [AUA16627.1]
GH95 (3): CFP59_01019 [AUA08931.1]; CFP59_01592 [AUA09502.1]; CFP59_07665 [AUA15478.1]
GH97 (1): CFP59_07327 [AUA15143.1]
GH99 (1): CFP59_07654 [AUA15467.1]
GH105 (1): CFP59_01612 (YteR) [AUA09522.1]
GH106 (1): CFP59_08831 [AUA16640.1]
GH113 (1): CFP59_08287 [AUA16097.1]
GH114 (2): CFP59_01908 [AUA09818.1]; CFP59_06664 [AUA14486.1]
GH116 (1): CFP59_09401 [AUA17208.1]
GH127 (1): CFP59_01086 (Hypba1) [AUA08998.1]
GH128 (1): CFP59_08159 [AUA15969.1]
GH130 (1): CFP59_00532 [AUA08447.1]
GH154 (2): CFP59_01722 [AUA09632.1]; CFP59_07546 [AUA15359.1]
GH158+CBM32 (1): CFP59_01490 [AUA09400.1]
GH172 (3): CFP59_00703 [AUA08617.1]; CFP59_01885 [AUA09795.1]; CFP59_09411 [AUA17218.1]
GH176 (2): CFP59_00761 [AUA08675.1]; CFP59_00431 [AUA08346.1]
GH178 (1): CFP59_06377 [AUA14199.1]
GH183 (1): CFP59_01882 [AUA09792.1]
GH184 (1): CFP59_03565 [AUA11452.1]
GH195 (1): CFP59_07653 [AUA15466.1]
GHnc (6): CFP59_03861 (RpfB) [AUA11745.1]; CFP59_03694 [AUA11579.1]; CFP59_01029 [AUA08941.1]; CFP59_06889 [AUA14710.1]; CFP59_03525 [AUA11412.1]; CFP59_06710 [AUA14531.1]
GHnc+CBM50 (4): CFP59_05436 (Rpfa_1) [AUA13280.1]; CFP59_01314 (Rpf_2) [AUA09226.1]; CFP59_05437 (Rpfa_2) [AUA13281.1]; CFP59_01245 (Rpf_1) [AUA09157.1]
GT1 (9): CFP59_09003 (Oled_5) [AUA16811.1]; CFP59_08002 (Oled_4) [AUA15812.1]; CFP59_08261 (RebG) [AUA16071.1]; CFP59_05098 (Oled_3) [AUA12945.1]; CFP59_03158 [AUA11048.1]; CFP59_02776 (Oled_1) [AUA10677.1]; CFP59_01551 (ErycIII) [AUA09461.1]; CFP59_05753 (NovM) [AUA13588.1]; CFP59_02788 (Oled_2) [AUA10689.1]
GT2 (22): CFP59_05125 [AUA12972.1]; CFP59_01374 (IcaA) [AUA09285.1]; CFP59_07001 [AUA14819.1]; CFP59_03245 (Pgac_1) [AUA11135.1]; CFP59_03625 (Epsj_1) [AUA11511.1]; CFP59_04881 [AUA12732.1]; CFP59_07816 [AUA15629.1]; CFP59_05545 (Tagf_1) [AUA13385.1]; CFP59_05913 (TuaG) [AUA13744.1]; CFP59_07992 (WbbL) [AUA15802.1]; CFP59_08285 [AUA16095.1]; CFP59_05546 (Epsj_3) [AUA13386.1]; CFP59_05368 (Epsj_2) [AUA13213.1]; CFP59_05344 (Pgac_3) [AUA13189.1]; CFP59_07060 (BcsA) [AUA14878.1]; CFP59_05547 (Epsj_4) [AUA13387.1]; CFP59_05500 [AUA13343.1]; CFP59_02008 [AUA09918.1]; CFP59_05557 (Tagf_2) [AUA13397.1]; CFP59_02691 [AUA10592.1]; CFP59_05023 [AUA12870.1]; CFP59_05648 (SunS) [AUA13486.1]
GT4 (16): CFP59_07861 (Mgta_2) [AUA15674.1]; CFP59_08791 (Pima_2) [AUA16600.1]; CFP59_07481 (Tage_4) [AUA15295.1]; CFP59_05115 (Msha_2) [AUA12962.1]; CFP59_01604 (Tage_1) [AUA09514.1]; CFP59_09305 (Msha_5) (fragment) [AUA17112.1]; CFP59_02120 (Pima_1) [AUA10030.1]; CFP59_06917 (KanE) [AUA14735.1]; CFP59_06375 (Msha_3) [AUA14197.1]; CFP59_07072 (Msha_4) [AUA14890.1]; CFP59_04124 (Tage_2) [AUA12004.1]; CFP59_07061 (KanF) [AUA14879.1]; CFP59_06570 (PimB) [AUA14392.1]; CFP59_07862 (PimC) [AUA15675.1]; CFP59_03528 (Msha_1) [AUA11415.1]; CFP59_06937 (Tage_3) [AUA14755.1]
GT20 (1): CFP59_05167 (OtsA) [AUA13013.1]
GT28 (3): CFP59_08420 (UgtP) [AUA16230.1]; CFP59_06622 (Murg_2) [AUA14444.1]; CFP59_06361 (Murg_1) [AUA14183.1]
GT35 (1): CFP59_03219 (MalP) [AUA11109.1]
GT39 (1): CFP59_03865 (PmT) [AUA11749.1]
GT51 (6): CFP59_02698 (Pona1_2) [AUA10599.1]; CFP59_05660 (Pona1_5) [AUA13497.1]; CFP59_03684 (Pona1_3) [AUA11569.1]; CFP59_04951 (PbpF) [AUA12799.1]; CFP59_01507 (Pona1_1) [AUA09417.1]; CFP59_04759 (Pona1_4) [AUA12614.1]
GT81 (1): CFP59_05168 (GpgS) [AUA13014.1]
GT87 (2): CFP59_04022 [AUA11904.1]; CFP59_08454 [AUA16264.1]
GT87+GT87 (1): CFP59_06353 [AUA14175.1]
GT119 (3): CFP59_06621 (Ftsw_3) [AUA14443.1]; CFP59_06025 (Ftsw_2) [AUA13853.1]; CFP59_04712 (Ftsw_1) [AUA12569.1]
GT121 (1): CFP59_01117 [AUA09029.1]
GTnc (4): CFP59_06422 [AUA14244.1]; CFP59_02276 [AUA10179.1]; CFP59_05512 [AUA13355.1]; CFP59_07000 (fragment) [AUA14818.1]
PL1 (1): CFP59_06233 (PeL) [AUA14056.1]
PL3 (1): CFP59_03221 (PelA) [AUA11111.1]
PL7 (2): CFP59_07607 (Alya_2) [AUA15420.1]; CFP59_06218 (Alya_1) [AUA14041.1]
PL8 (2): CFP59_00531 (CslA) [AUA08446.1]; CFP59_08192 (XlY) [AUA16002.1]
PL9 (2): CFP59_00654 (PelX) [AUA08568.1]; CFP59_06807 (PelL) [AUA14628.1]
PL10 (1): CFP59_07086 [AUA14904.1]
PL11 (1): CFP59_03220 (YesW) [AUA11110.1]
PL38 (1): CFP59_02035 [AUA09945.1]
PL42 (1): CFP59_01977 [AUA09887.1]
PLnc (1): CFP59_05117 [AUA12964.1]
CE1 (2): CFP59_08242 [AUA16052.1]; CFP59_00582 [AUA08496.1]
CE3 (1): CFP59_08241 [AUA16051.1]
CE3+CBM35 (1): CFP59_00435 [AUA08350.1]
CE4 (4): CFP59_06806 (Pgda_3) [AUA14627.1]; CFP59_08423 (Pgda_5) [AUA16233.1]; CFP59_05610 (Pgda_2) [AUA13449.1]; CFP59_01963 (Xynd_1) [AUA09873.1]
CE4+GT2 (1): CFP59_03675 (Pgac_2) [AUA11560.1]
CE7 (1): CFP59_07377 (Axea_2) [AUA15193.1]
CE8 (1): CFP59_01229 (PemA) [AUA09141.1]
CE9 (1): CFP59_05162 (NagA) [AUA13008.1]
CE14 (3): CFP59_00477 (Mshb_1) [AUA08392.1]; CFP59_03580 (Mshb_2) [AUA11467.1]; CFP59_03762 (Mca_2) [AUA11647.1]
CE15 (1): CFP59_00959 [AUA08871.1]
AA10 (6): CFP59_06970 (Gbpa_2) [AUA14788.1]; CFP59_08352 (Gbpa_4) [AUA16162.1]; CFP59_05690 (Gbpa_1) [AUA13526.1]; CFP59_03370 [AUA11259.1]; CFP59_07690 (Gbpa_3) [AUA15503.1]; CFP59_07216 [AUA15032.1]
AA10+CBM2 (1): CFP59_02674 (Xynas9) [AUA10575.1]
CBM2 (1): CFP59_04616 (Cena_2) [AUA12474.1]
CBM2+GH48 (1): CFP59_05777 (CbhB) [AUA13611.1]
CBM6 (2): CFP59_02418 (Ylii_1) [AUA10319.1]; CFP59_07661 (Ylii_4) [AUA15474.1]
CBM13+GH18 (2): CFP59_00084 (Chia2_1) [AUA07999.1]; CFP59_07560 (Chia2_4) [AUA15373.1]
CBM16+GH18 (1): CFP59_03712 [AUA11597.1]
CBM32+CBM32 (1): CFP59_07378 [AUA15194.1]
CBM32+CBM32+CBMnc+GH2 (1): CFP59_08967 (Csxa_3) [AUA16776.1]
CBM32+CBM32+GH16 (1): CFP59_01483 (Glca_1) [AUA09393.1]
CBM32+CBM32+GH87 (1): CFP59_07436 [AUA15252.1]
CBM35 (2): CFP59_05160 [AUA13006.1]; CFP59_00962 (Csxa_1) [AUA08874.1]
CBM48+GH13 (5): CFP59_02672 (Glgx_1) [AUA10573.1]; CFP59_06494 (PulA) [AUA14316.1]; CFP59_03201 (Glgx_2) [AUA11091.1]; CFP59_02676 (TreZ) [AUA10577.1]; CFP59_03227 (GlgB) [AUA11117.1]
CBM50 (2): CFP59_01644 [AUA09554.1]; CFP59_01200 [AUA09112.1]
CBM51+GH2+CBMnc+GH2 (1): CFP59_01711 (Lacz_1) [AUA09621.1]
CBM67+GH78 (1): CFP59_01983 [AUA09893.1]
CBMnc (2): CFP59_08291 [AUA16101.1]; CFP59_08081 [AUA15891.1]
CBMnc+GH92 (1): CFP59_02729 [AUA10630.1]